Organism: Oropetium thomaeum
Source: MapMan bin assignment (PLAZA 5.0)

Genes assigned to this bin (2):
- Ot_Chr4_g00653
- Ot_Chr6_g25639

MapMan bin: Protein translocation > chloroplast > outer envelope TOC translocation system > receptor GTPase (Toc33/Toc34)
Identifier: 23.1.2.3
Parent bin: Protein translocation > chloroplast > outer envelope TOC translocation system
